Organism: Hordeum vulgare
Source: MapMan bin assignment (PLAZA 5.0)

Genes assigned to this bin (9):
Horvu_MOREX_5H01G005200, Horvu_MOREX_2H01G692900, Horvu_MOREX_4H01G029100, Horvu_MOREX_7H01G685300, Horvu_MOREX_4H01G451500, Horvu_MOREX_6H01G542600, Horvu_MOREX_1H01G401800, Horvu_MOREX_Un01G014400, Horvu_MOREX_7H01G162100

MapMan bin: Solute transport > primary active transport > P-type ATPase superfamily > P3 family > P3A-type proton-translocating ATPase (AHA)
Identifier: 24.1.2.3.1
Parent bin: Solute transport > primary active transport > P-type ATPase superfamily > P3 family
